Mannose type O-glycan biosynthesis - Corynebacterium variabile
KEGG pathway cva00515
Organism: Corynebacterium variabile (Prokaryotes > Bacteria > Actinomycetota > Corynebacterium)
Genes are placed on KEGG's reference pathway by orthology. The organism may not use every step.
Class: Metabolism > Glycan biosynthesis and metabolism

## Reactions
- Dolichyl phosphate D-mannose + [Protein]-L-serine => (Man)1 (Ser/Thr)1. Dolichyl phosphate D-mannose + [Protein]-L-serine <=> Dolichyl phosphate + G13027 (R07620, EC 2.4.1.109). Catalysed by dolichyl-phosphate-mannose-protein mannosyltransferase: CVAR_2062.
